EMBL GEMs Porphyrobacter colymbi JCM 18338, a genome-scale metabolic model of Porphyrobacter colymbi JCM 18338: subsystems with one or two reactions
The model file names no subsystems; reactions are grouped by the subsystem or pathway that their identifiers have in BiGG, VMH, KEGG or MetaCyc, so a group may be only a fragment of its pathway.

Benzoate degradation
1. 3-oxoadipyl-CoA thiolase, EC 2.3.1.174
   CoA + 3-Oxoadipyl-CoA => Acetyl-CoA + Succinyl-CoA  (cytosol)
   Genes: WP_086737991.1

Carbohydrate Metabolism
1. Acetolactate decarboxylase, EC 4.1.1.5
   (S)-2-Acetolactate + H+ => CO2 + R Acetoin  (cytosol)

Propanoate metabolism
1. Acetyl-CoA synthase (propionate), EC 6.2.1.17
   ATP + CoA + Propionate (n-C3:0) => AMP + Propanoyl-CoA + Diphosphate  (cytosol)
   Genes: WP_086734607.1
2. (S)-Methylmalonate semialdehyde:NAD+ oxidoreductase (CoA-propanoylating), EC 1.2.1.27
   CoA + NAD+ + (S)-Methylmalonate semialdehyde => CO2 + NADH + Propanoyl-CoA  (cytosol)

Nucleotides
1. Adenylate kinase (d form)
   DAMP + DATP <=> 2 DADP  (cytosol)
   Genes: WP_086739426.1
2. Sulfate adenylyltransferase, EC 2.7.7.4
   ATP + H+ + Sulfate => Adenosine 5'-phosphosulfate + Diphosphate  (cytosol)
   Genes: WP_086738167.1 and WP_086738169.1

Coenzymes and prosthetic groups
1. 4 amino 5 hydroxymethyl 2 methylpyrimidine synthetase
   5-amino-1-(5-phospho-D-ribosyl)imidazole + H2O => 4-Amino-5-hydroxymethyl-2-methylpyrimidine + Glycolaldehyde + 0.5 O2 + Phosphate  (cytosol)
   Genes: WP_086733459.1

Purine metabolism (De novo)
1. Phosphoribosylaminoimidazole carboxylase  ATP dependent
   5-amino-1-(5-phospho-D-ribosyl)imidazole + ATP + CO2 + H2O => 5-amino-1-(5-phospho-D-ribosyl)imidazole-4-carboxylate + ADP + 2 H+ + Phosphate  (cytosol)
   Genes: WP_086737492.1 and WP_086737494.1

TCA cycle
1. Pyruvate dehydrogenase (dihydrolipoamide dehydrogenase) reversible, EC 1.8.1.4
   NAD+ + Dihydrolipoamide => H+ + NADH + Lipoamide  (cytosol)
   Genes: WP_086739408.1
2. Oxoglutarate dehydrogenase (lipoamide), EC 1.2.4.2
   2-Oxoglutarate + H+ + Lipoamide <=> CO2 + S Succinyldihydrolipoamide  (cytosol)
   Genes: WP_086739402.1

Ubiquinone Biosynthesis
1. S-adenosylmethione:2-demthylmenaquinone methyltransferase (menaquinone 8)
   2-Demethylmenaquinone 8 + S-Adenosyl-L-methionine + H+ => S-Adenosyl-L-homocysteine + Menaquinol 8  (cytosol)
   Genes: WP_086734538.1

Glycine, serine and threonine metabolism
1. Betaine-aldehyde dehydrogenase, EC 1.2.1.8
   Betaine aldehyde + H2O + NAD+ => Glycine betaine + 2 H+ + NADH  (cytosol)
   Genes: WP_086739951.1

Alternate Carbon and Nitrogen source, Amines and Polyamines Metabolism
1. Betaine-aldehyde dehydrogenase, EC 1.2.1.8
   Betaine aldehyde + H2O + NADP+ => Glycine betaine + 2 H+ + NADPH  (cytosol)
   Genes: WP_086739951.1
2. CHOLINE-SULFATASE-RXN, EC 3.1.6.6
   H2O + Choline sulfate => Choline + H+ + Sulfate  (cytosol)
   Genes: WP_086740105.1

Starch and sucrose metabolism
1. Beta-glucosidase, EC 3.2.1.74
   H2O + Cellobiose => 2 D-Glucose  (cytosol)
   Genes: WP_086737097.1
2. Alpha glucosidase, EC 3.2.1.20
   H2O + Maltose => 2 D-Glucose  (cytosol)
   Genes: WP_086736707.1

Glycerolipid Synthesis
1. CDAPPA HP, EC 3.6.1.26
   H2O + CDP-Diacylglycerol Hp specific => CMP + 2 H+ + Phosphatidic acid Hp specific  (cytosol)
2. DASYN HP, EC 2.7.7.41
   CTP + H+ + Phosphatidic acid Hp specific <=> Diphosphate + CDP-Diacylglycerol Hp specific  (cytosol)
   Genes: WP_086739335.1

Other Amino Acid Metabolism
1. Choline dehydrogenase, EC 1.1.1.1
   Choline + NAD+ => Betaine aldehyde + H+ + NADH  (cytosol)
   Genes: WP_086737358.1
2. G glutamyltransferase, EC 2.3.2.2
   L-Alanine + Reduced glutathione => Cys-Gly + 5 L Glutamyl L alanine  (cytosol)
   Genes: WP_086737943.1 and WP_086738786.1

Putative Transporters
1. Cyanate transport via proton symport
   Cyanate [extracellular space] + H+ [extracellular space] => Cyanate [cytosol] + H+ [cytosol]
2. 3-hydroxycinnamic acid transport via proton symport, reversible
   3-hydroxycinnamic acid [extracellular space] + H+ [extracellular space] <=> 3-hydroxycinnamic acid [cytosol] + H+ [cytosol]
   Genes: WP_086733428.1

Purine metabolism
1. Deoxyadenosine kinase, EC 2.7.1.76
   ATP + Deoxyadenosine => ADP + DAMP + H+  (cytosol)
2. Deoxyguanosine kinase, EC 2.7.1.113, 2.7.1.145, 2.7.1.74
   ATP + Deoxyguanosine => ADP + DGMP + H+  (cytosol)

Pyrimidine metabolism
1. DCTP deaminase, EC 3.5.4.13
   CTP + H+ + H2O => Ammonium + UTP  (cytosol)
   Genes: WP_086739989.1

Folate biosynthesis
1. Dihydroneopterin aldolase
   Dihydroneopterin => Glycolaldehyde + 2 Amino 4 hydroxy 6 hydroxymethyl 7 8 dihydropteridine  (cytosol)
2. Dihydropteroate synthase
   4-Aminobenzoate + 2 Amino 4 hydroxy 6 hydroxymethyl 7 8 dihydropteridine => Dihydropteroate + H2O  (cytosol)
   Genes: WP_086734284.1

Riboflavin metabolism
1. GTP cyclohydrolase II
   GTP + 3 H2O => Formate + 2 H+ + Diphosphate + 2 5 Diamino 6 hydroxy 4 5 phosphoribosylamino pyrimidine  (cytosol)
   Genes: WP_086735414.1 or WP_086741045.1
2. Diaminohydroxyphosphoribosylaminopyrimidine deaminase
   H+ + H2O + 2 5 Diamino 6 hydroxy 4 5 phosphoribosylamino pyrimidine => 5-Amino-6-(5'-phosphoribosylamino)uracil + Ammonium  (cytosol)
   Genes: WP_086737045.1

Fructose and mannose metabolism
1. D Fructose 1 phosphate D glyceraldehyde 3 phosphate lyase, EC 4.1.2.13
   D-Fructose 1-phosphate <=> Dihydroxyacetone phosphate + D-Glyceraldehyde  (cytosol)
2. Mannose 1 phosphate guanylyltransferase, EC 2.7.7.13
   GTP + H+ + D-Mannose 1-phosphate => GDP-D-mannose + Diphosphate  (cytosol)
   Genes: WP_086735690.1

Wood Ljungadhl Pathway
1. Formate Dehydrogenase(Ferredoxin dependent)
   CO2 + H+ + Ferredoxin (reduced form 4:2) => Formate + Ferredoxin (oxidized form 4:2)  (cytosol)
   Genes: WP_086737281.1

Membrane bioenergetics
1. FMN reductase  NADPH dependent
   FMN + H+ + NADPH => NADP+ + Flavin mononucleotide reduced  (cytosol)

Photosynthesis
1. Ferredoxin---NADP+ reductase, EC 1.18.1.2
   H+ + NADP+ + 2 Reduced ferredoxin <=> NADPH + 2 Oxidized ferredoxin  (cytosol)

Membrane Metabolism
1. GGLUCT2
   5 L Glutamyl L alanine => L-Alanine + 5-Oxoproline  (cytosol)

Glucan Metabolism
1. Glucan hydrolysis by beta-1,4- and beta-1,3 glucosidase
   3 H2O + Beta-1,3/1,4-glucan (Barley, n=4, Glc beta1->3,4 Glc) => 4 D-Glucose  (cytosol)
   Genes: WP_086737097.1 or WP_086740191.1
2. Glucan hydrolysis by beta-1,4- and beta-1,3 glucosidase
   5 H2O + Beta-1,3/1,4-glucan (Barley, n=6, Glc beta1->3,4 Glc) => 6 D-Glucose  (cytosol)
   Genes: WP_086737097.1 or WP_086740191.1

Glyoxylate and dicarboxylate metabolism
1. Glyoxylate oxidase
   Glyoxylate + H2O + NAD+ => 2 H+ + NADH + Oxalate  (cytosol)
   Genes: WP_086739951.1

Glutathione metabolism
1. Glutathione peridoxase, EC 1.11.1.9
   2 Reduced glutathione + Hydrogen peroxide => Oxidized glutathione + 2 H2O  (cytosol)
   Genes: WP_086734982.1
2. 5-Oxoproline amidohydrolase (ATP-hydrolysing) (ir), EC 3.5.2.9
   ATP + 2 H2O + 5-Oxoproline => ADP + L-Glutamate + H+ + Phosphate  (cytosol)
   Genes: WP_086736419.1 or WP_086736453.1

Terpenoid backbone biosynthesis
1. Hydroxymethylglutaryl-CoA lyase, EC 4.1.3.4
   Hydroxymethylglutaryl CoA => Acetoacetate + Acetyl-CoA  (cytosol)
   Genes: WP_086736415.1

Channel-type facilitator
1. Potassium transport out via proton antiport
   Potassium [cytosol] + H+ [extracellular space] => H+ [cytosol] + Potassium [extracellular space]
   Genes: WP_086737177.1 or WP_086737179.1 or WP_086737183.1 or WP_086737187.1

Laminarine Metabolism
1. Laminaribiase
   H2O + Laminaribiose => 2 D-Glucose  (cytosol)
   Genes: WP_086737097.1
2. Laminarinase (extracellular)
   14 H2O + Laminarin (n=30 repeat units, beta -1,3 glc) => 15 Laminaribiose  (extracellular space)
   Genes: WP_086740191.1

Polyprenyl Metabolism
1. 2C-methyl-D-erythritol 2,4 cyclodiphosphate dehydratase
   2-C-methyl-D-erythritol 2,4-cyclodiphosphate + H+ => 1-hydroxy-2-methyl-2-(E)-butenyl 4-diphosphate + H2O  (cytosol)
   Genes: WP_086738826.1

Inositol phosphate metabolism
1. Myo Inositol 1 phosphate synthase, EC 5.5.1.4
   D-Glucose 6-phosphate => 1D-myo-Inositol 1-phosphate  (cytosol)
   Genes: WP_086739285.1

1 2 Propanediol Catabolism
1. Methylmalonate-semialdehyde dehydrogenase (propanol), EC 1.2.1.87
   CoA + NAD+ + Propanal <=> H+ + NADH + Propanoyl-CoA  (cytosol)
   Genes: WP_086733374.1

Inositol Metabolism
1. Methylmalonate-semialdehyde dehydrogenase (malonic semialdehyde), EC 1.2.1.27
   CoA + Malonate semialdehyde + NAD+ => Acetyl-CoA + CO2 + NADH  (cytosol)
   Genes: WP_086733374.1

Other
1. Ammomnium proton dissociation
   H+ + Ammonia <=> Ammonium  (cytosol)
   Genes: none (spontaneous)

Biomass and maintenance functions
1. Nucleoside-triphosphatase (ATP), EC 3.6.4.9
   ATP + H2O => ADP + H+ + Phosphate  (cytosol)
   Genes: WP_086735282.1 or WP_086737456.1 or WP_086738538.1
2. ATP maintenance requirement, EC 3.6.1.15, 3.6.1.3, 3.6.1.5
   ATP + H2O => ADP + H+ + Phosphate  (cytosol)
   Genes: none (spontaneous)

Glyoxylate Metabolism
1. OXACOAL, EC 6.2.1.8
   ATP + CoA + Oxalate => AMP + Oxalyl-CoA + Diphosphate  (cytosol)

Fatty Acid Metabolism
1. PLIPA1E160, EC 3.1.1.32
   H2O + Phosphatidylethanolamine (dihexadecanoyl, n-C16:0) => 2-Acyl-sn-glycero-3-phosphoethanolamine (n-C16:0) + H+ + Hexadecanoate (n-C16:0)  (cytosol)
2. PLIPA1E180, EC 3.1.1.32
   H2O + Phosphatidylethanolamine (dioctadecanoyl, n-C18:0) => 2-Acyl-sn-glycero-3-phosphoethanolamine (n-C18:0) + H+ + Octadecanoate (n-C18:0)  (cytosol)

Respiration
1. Polyphosphate kinase
   ATP + Diphosphate => ADP + Inorganic triphosphate  (cytosol)
   Genes: WP_086736589.1 or WP_086738076.1
2. Polyphosphate kinase
   ATP + Phosphate => ADP + Diphosphate  (cytosol)
   Genes: WP_086738076.1

Alternate Carbon source
1. Raffinose hydrolase, EC 3.2.1.26
   H2O + Raffinose => D-Fructose + Melibiose  (periplasm)

Pentose and glucuronate interconversions
1. Ribitol transport in via proton symporter
   H+ [extracellular space] + Ribitol [extracellular space] => H+ [cytosol] + Ribitol [cytosol]
2. Ribitol dehydrogenase, EC 1.1.1.56
   NAD+ + Ribitol <=> H+ + NADH + D-Ribulose  (cytosol)
   Genes: WP_086735758.1 or WP_086738218.1

Oxidoreduction of electron transfer metabolites
1. Succinyl-coA reductase (NADPH), EC 1.2.1.76
   H+ + NADPH + Succinyl-CoA <=> CoA + NADP+ + Succinic semialdehyde  (cytosol)
   Genes: WP_086736358.1

Cofactor and Prosthetic Group Metabolism
1. Hydrogen peroxide reductase (thioredoxin), EC 1.11.1.16
   Hydrogen peroxide + Reduced thioredoxin => 2 H2O + Oxidized thioredoxin  (cytosol)
   Genes: WP_086735684.1 and WP_086737750.1